Reactions with no subsystem in Penicillium antarcticum (part 4 of 11)
Subsystem of Pantarcticum (Penicillium-GEMs), a genome-scale metabolic model of Penicillium antarcticum. It holds 2379 reactions and 1644 genes.

638. no name ENZRXN-4221
   S-formylglutathione + H2O => formate + glutathione + H+  (CCO-CYTOSOL)
   Genes: PENSP6T00000011338

639. no name ENZRXN0-7604
   GS-methylhydroquinone + glutathione => methyl-p-hydroquinone + glutathione disulfide  (CCO-CYTOSOL)
   Genes: PENSP6T00000004857 or PENSP6T00000006778

640. no name GLUTATHIONE-REDUCT-NADPH-ENZRXN
   NADPH + glutathione disulfide + H+ => 2 glutathione + NADP+  (CCO-CYTOSOL)
   Genes: PENSP6T00000009594

641. no name ENZRXN-17186
   2 glutathione + L-dehydro-ascorbate => L-ascorbate + glutathione disulfide + H+  (CCO-CYTOSOL)
   Genes: PENSP6T00000006778

642. no name ENZRXN-5281
   4 L-ascorbate + oxygen + 4 H+ => 4 monodehydroascorbate radical + 2 H2O  (CCO-CYTOSOL)
   Genes: PENSP6T00000002455

643. ascorbic acid peroxidase
   2 L-ascorbate + hydrogen peroxide + 2 H+ => 2 monodehydroascorbate radical + 2 H2O  (CCO-CYTOSOL)
   Genes: PENSP6T00000007788

644. no name ENZRXN-14295
   glutathione + RX => HX + a glutathione-toxin conjugate  (CCO-CYTOSOL)
   Genes: PENSP6T00000000563 or PENSP6T00000004861 or PENSP6T00000011201

645. no name ENZRXN-10021
   2 glutathione + hydrogen peroxide => glutathione disulfide + 2 H2O  (CCO-CYTOSOL)
   Genes: PENSP6T00000003807

646. no name ENZRXN-13738
   glutathione + methylglyoxal => (R)-S-lactoylglutathione  (CCO-CYTOSOL)
   Genes: PENSP6T00000008648

647. no name ENZRXN0-7926
   (R)-S-lactoylglutathione + H2O => (R)-lactate + glutathione + H+  (CCO-CYTOSOL)
   Genes: PENSP6T00000005791

648. no name ENZRXN0-7207
   2-hydroxyethyldisulfide + 2 glutathione => 2 2-mercaptoethanol + glutathione disulfide  (CCO-CYTOSOL)
   Genes: PENSP6T00000000394 or PENSP6T00000001778

649. no name ENZRXN-12927
   morphinone + NAD(P)H + H+ => morphine + NAD(P)+  (CCO-CYTOSOL)
   Genes: PENSP6T00000002627

650. no name ENZRXN-19302
   a 5,6-dihydrouracil17 in tRNA + NAD(P)+ <=> NAD(P)H + H+ + a uracil17 in tRNA  (CCO-CYTOSOL)
   Genes: PENSP6T00000004871

651. no name RXN-16020
   3-oxo-icosatetraenoyl-CoA + NAD(P)H + H+ => (8Z,11Z,14Z,17Z)-3-hydroxy-icosa-8,11,14,17-tetraenoyl-CoA + NAD(P)+  (CCO-CYTOSOL)
   Genes: PENSP6T00000000393

652. no name RXN-13926
   a 3beta-hydroxy-4alpha-carboxysteroid + NAD(P)+ <=> a 3-oxosteroid + CO2 + NAD(P)H  (CCO-CYTOSOL)
   Genes: PENSP6T00000005017 or PENSP6T00000010898

653. no name RXN-13686
   a 3beta-hydroxysteroid + NADP+ <=> a 3-oxosteroid + NADPH + H+  (CCO-CYTOSOL)
   Genes: PENSP6T00000011240

654. no name ENZRXN-24091
   2 9-hydroxyrubrofusarin + NAD(P)H + oxygen + H+ => dimeric 9-hydroxyrubrofusarin + NAD(P)+ + 2 H2O  (CCO-CYTOSOL)
   Genes: PENSP6T00000006615 or PENSP6T00000011779

655. no name ENZRXN-24095
   dimeric 9-hydroxyrubrofusarin + 2 NAD(P)+ => aurofusarin + 2 NAD(P)H + 2 H+  (CCO-CYTOSOL)
   Genes: PENSP6T00000000962 or PENSP6T00000005250

656. no name ENZRXN-3901
   NAD(P)H + hydroxypyruvate + H+ => D-glycerate + NAD(P)+  (CCO-CYTOSOL)
   Genes: PENSP6T00000011737

657. hydroxypyruvate reductase (NADP+)
   D-glycerate + NADP+ <=> NADPH + hydroxypyruvate + H+  (CCO-CYTOSOL)
   Genes: PENSP6T00000011737

658. no name TARTRATE-DECARBOXYLASE-RXN
   H+ + L-tartrate <=> CO2 + D-glycerate  (CCO-CYTOSOL)
   Genes: PENSP6T00000000771 or PENSP6T00000008363

659. no name ENZRXN-21880
   3-methylbutanol + NAD(P)+ <=> 3-methylbutanal + NAD(P)H + H+  (CCO-CYTOSOL)
   Genes: PENSP6T00000001057 or PENSP6T00000005432 or PENSP6T00000008599

660. 4-methylsterol monooxygenase
   4alpha-methyl-zymosterol + 3 NAD(P)H + 3 oxygen + 2 H+ => 4alpha-carboxy-5alpha-cholesta-8,24-dien-3beta-ol + 3 NAD(P)+ + 4 H2O  (CCO-CYTOSOL)
   Genes: PENSP6T00000001527 or PENSP6T00000008202

661. C-4 sterol decarboxylase (ERG26)
   4alpha-carboxy-5alpha-cholesta-8,24-dien-3beta-ol => CO2 + zymosterol  (CCO-CYTOSOL)
   Genes: PENSP6T00000005017

662. no name ENZRXN66-4067
   zymosterol => 5alpha-cholesta-7,24-dien-3beta-ol  (CCO-CYTOSOL)
   Genes: PENSP6T00000011582

663. no name ENZRXN-18639
   5alpha-cholesta-7,24-dien-3beta-ol + 2 a ferrocytochrome b5 + oxygen + 2 H+ => 7-dehydrodesmosterol + 2 a ferricytochrome b5 + 2 H2O  (CCO-CYTOSOL)
   Genes: PENSP6T00000011057

664. no name ENZRXN66-4144
   7-dehydrodesmosterol + NADPH + H+ => desmosterol + NADP+  (CCO-CYTOSOL)
   Genes: PENSP6T00000010655

665. no name ENZRXN66-2556
   a ferricytochrome b5 + NADH <=> a ferrocytochrome b5 + NAD+ + H+  (CCO-CYTOSOL)
   Genes: PENSP6T00000006476 or PENSP6T00000010323

666. no name ENZRXN66-19855
   a dihydroceramide + 2 a ferrocytochrome b5 + oxygen + 2 H+ => 2 a ferricytochrome b5 + a (4E)-sphing-4-enine ceramide + 2 H2O  (CCO-CYTOSOL)
   Genes: PENSP6T00000004119

667. no name ENZRXN3DJ-2263
   a (4E)-sphing-4-enine ceramide + H2O => a fatty acid + sphingosine  (CCO-CYTOSOL)
   Genes: PENSP6T00000003972

668. long-chain-fatty-acid-CoA ligase
   ATP + CoA + a fatty acid => an acyl-CoA + AMP + diphosphate  (CCO-CYTOSOL)
   Genes: PENSP6T00000008418

669. no name SPHINGOSINE-N-ACYLTRANSFERASE-RXN
   an acyl-CoA + a sphingoid base <=> CoA + a ceramide + H+  (CCO-CYTOSOL)
   Genes: PENSP6T00000001666 or PENSP6T00000004665

670. no name ENZRXN3O-11282
   a 1-acyl-sn-glycero-3-phosphocholine + an acyl-CoA <=> CoA + a phosphatidylcholine  (CCO-CYTOSOL)
   Genes: PENSP6T00000008474

671. no name ENZRXN-1790
   a phosphatidylcholine + H2O => choline + a 1,2-diacyl-sn-glycerol 3-phosphate + H+  (CCO-CYTOSOL)
   Genes: PENSP6T00000003574

672. no name ENZRXN-3385
   choline + oxygen + 2 H+ + 2 a reduced ferredoxin [iron-sulfur] cluster => betaine aldehyde hydrate + 2 an oxidized ferredoxin [iron-sulfur] cluster + H2O  (CCO-CYTOSOL)
   Genes: PENSP6T00000006501 or PENSP6T00000008859

673. no name ENZRXN-25136
   ATP + choline => ADP + phosphocholine + H+  (CCO-CYTOSOL)
   Genes: PENSP6T00000006902 or PENSP6T00000010481

674. no name ENZRXN-8602
   CTP + phosphocholine + H+ => CDP-choline + diphosphate  (CCO-CYTOSOL)
   Genes: PENSP6T00000002159

675. choline oxidase
   choline + oxygen => betaine aldehyde + hydrogen peroxide  (CCO-CYTOSOL)
   Genes: PENSP6T00000011348

676. no name ENZRXN-22776
   betaine aldehyde + NAD+ + H2O => glycine betaine + NADH + 2 H+  (CCO-CYTOSOL)
   Genes: PENSP6T00000011319

677. Betaine aldehyde oxidase
   betaine aldehyde + oxygen + H2O => glycine betaine + hydrogen peroxide + H+  (CCO-CYTOSOL)
   Genes: PENSP6T00000011348

678. choline monooxygenase (NADP)
   choline + NADP+ <=> betaine aldehyde + NADPH + H+  (CCO-CYTOSOL)
   Genes: PENSP6T00000002524 or PENSP6T00000008666 or PENSP6T00000008859

679. no name RXN-16066
   a 1-acyl-sn-glycerol 3-phosphate + a long-chain acyl-CoA <=> CoA + a 1,2-diacyl-sn-glycerol 3-phosphate  (CCO-CYTOSOL)

680. no name ENZRXN66-2437
   CTP + a 1,2-diacyl-sn-glycerol 3-phosphate + H+ => a CDP-diacylglycerol + diphosphate  (CCO-CYTOSOL)
   Genes: PENSP6T00000009712

681. no name ENZRXN-22856
   a CDP-diacylglycerol + an L-1-phosphatidyl-sn-glycerol => a cardiolipin + CMP + H+  (CCO-CYTOSOL)
   Genes: PENSP6T00000001293

682. CDP-diacylglycerol:L-serine 3-phosphatidyltransferase
   a CDP-diacylglycerol + L-serine <=> CMP + a 3-O-sn-phosphatidyl-L-serine  (CCO-CYTOSOL)
   Genes: PENSP6T00000004003

683. phosphatidyl-L-serine carboxy-lyase
   a 3-O-sn-phosphatidyl-L-serine => CO2 + an L-1-phosphatidylethanolamine  (CCO-CYTOSOL)
   Genes: PENSP6T00000000870

684. no name ENZRXN-19324
   an L-1-phosphatidylethanolamine + S-adenosyl-L-methionine => S-adenosyl-L-homocysteine + a phosphatidyl-N-methylethanolamine + H+  (CCO-CYTOSOL)
   Genes: PENSP6T00000004423

685. S-adenosyl-L-methionine:phosphatidyl-N-methylethanolamine N-methyltransferase
   a phosphatidyl-N-methylethanolamine + S-adenosyl-L-methionine => S-adenosyl-L-homocysteine + a phosphatidyl-N-dimethylethanolamine  (CCO-CYTOSOL)
   Genes: PENSP6T00000008547

686. S-adenosyl-L-methionine:phosphatidyl-N-dimethylethanolamine N-methyltransferase
   a phosphatidyl-N-dimethylethanolamine + S-adenosyl-L-methionine => S-adenosyl-L-homocysteine + a phosphatidylcholine  (CCO-CYTOSOL)
   Genes: PENSP6T00000008547

687. lysophospholipase/phospholipase B
   a phosphatidylcholine => 2 a fatty acid + sn-glycero-3-phosphocholine  (CCO-CYTOSOL)
   Genes: PENSP6T00000004385

688. sn-glycero-3-phosphocholine glycerophosphohydrolase
   sn-glycero-3-phosphocholine + H2O => choline + sn-glycerol 3-phosphate  (CCO-CYTOSOL)
   Genes: PENSP6T00000000120

689. no name ENZRXN0-7988
   a cis-vaccenoyl-[acp] + sn-glycerol 3-phosphate => a holo-[acyl-carrier protein] + 1-cis-vaccenoylglycerol-3-phosphate  (CCO-CYTOSOL)
   Genes: PENSP6T00000011090

690. no name ENZRXN3O-4096
   sn-glycerol 3-phosphate + a long-chain acyl-CoA => a 1-acyl-sn-glycerol 3-phosphate + CoA  (CCO-CYTOSOL)

691. no name ENZRXN66-2504
   a 1-acyl-sn-glycerol 3-phosphate + a long-chain acyl-CoA => CoA + a 1,2-diacyl-sn-glycerol 3-phosphate  (CCO-CYTOSOL)

692. no name ENZRXN0-6620
   an acyl-[acyl-carrier protein] + a 1-acyl-sn-glycerol 3-phosphate => a holo-[acyl-carrier protein] + a 1,2-diacyl-sn-glycerol 3-phosphate  (CCO-CYTOSOL)
   Genes: PENSP6T00000005281

693. no name ENZRXN0-7990
   sn-glycerol 3-phosphate + a palmitoyl-[acp] => 1-palmitoylglycerol 3-phosphate + a holo-[acyl-carrier protein]  (CCO-CYTOSOL)
   Genes: PENSP6T00000011090

694. glycerol-3-phosphate acyltransferase
   an acyl-[acyl-carrier protein] + sn-glycerol 3-phosphate => a holo-[acyl-carrier protein] + a lyso-phospholipid  (CCO-CYTOSOL)
   Genes: PENSP6T00000000833

695. phosphatidate phosphatase
   a lyso-phospholipid + H2O => 1-acyl-sn-glycerol + phosphate  (CCO-CYTOSOL)
   Genes: PENSP6T00000001327

696. no name _2.3.1.158-RXN
   a 1,2-diacyl-sn-glycerol + a phospholipid <=> a lyso-phospholipid + a triacyl-sn-glycerol  (CCO-CYTOSOL)
   Genes: PENSP6T00000001652

697. no name ENZRXN-1807
   a CDP-diacylglycerol + sn-glycerol 3-phosphate => CMP + 1-(3-sn-phosphatidyl)-sn-glycerol 3-phosphate + H+  (CCO-CYTOSOL)
   Genes: PENSP6T00000000926

698. sn-glycerol-3-phosphate phosphohydrolase
   sn-glycerol 3-phosphate + H2O => glycerol + phosphate  (CCO-CYTOSOL)
   Genes: PENSP6T00000002505

699. alcohol oxidase
   glycerol + oxygen => D-glyceraldehyde + hydrogen peroxide  (CCO-CYTOSOL)
   Genes: PENSP6T00000003215

700. NAD-dependent alcohol dehydrogenase
   D-glyceraldehyde + NADH => glycerol + NAD+  (CCO-CYTOSOL)
   Genes: PENSP6T00000002340 or PENSP6T00000009016

701. no name ENZRXN-2804
   ATP + glycerol => ADP + sn-glycerol 3-phosphate + H+  (CCO-CYTOSOL)
   Genes: PENSP6T00000002531 or PENSP6T00000002755

702. no name ENZRXN0-7989
   sn-glycerol 3-phosphate + a myristoyl-[acp] => a holo-[acyl-carrier protein] + 1-myristoylglycerol 3-phosphate  (CCO-CYTOSOL)
   Genes: PENSP6T00000011090

703. no name GLYCEROL-2-DEHYDROGENASE-NADP+-RXN
   glycerol + NADP+ <=> dihydroxyacetone + NADPH + H+  (CCO-CYTOSOL)
   Genes: PENSP6T00000008593

704. no name ENZRXN-19799
   ATP + dihydroxyacetone => ADP + glycerone phosphate + H+  (CCO-CYTOSOL)
   Genes: PENSP6T00000005016

705. no name ENZRXN-22412
   glycerone phosphate + oleoyl-CoA => CoA + 1-oleoyl-2-lyso-glycerone phosphate  (CCO-CYTOSOL)
   Genes: PENSP6T00000000833

706. no name ENZRXN-22321
   1-oleoyl-2-lyso-glycerone phosphate + NADPH + H+ => 1-oleyl-2-lyso-phosphatidate + NADP+  (CCO-CYTOSOL)
   Genes: PENSP6T00000002857 or PENSP6T00000010778

707. no name ENZRXN-13365
   glycerone phosphate + 2-iminosuccinate => phosphate + quinolinate + 2 H2O  (CCO-CYTOSOL)

708. no name ENZRXN-13358
   2 H+ + 5-phospho-alpha-D-ribose 1-diphosphate + quinolinate => CO2 + beta-nicotinate D-ribonucleotide + diphosphate  (CCO-CYTOSOL)
   Genes: PENSP6T00000007017

709. no name ENZRXN3O-841
   ATP + beta-nicotinate D-ribonucleotide + H+ => nicotinate adenine dinucleotide + diphosphate  (CCO-CYTOSOL)
   Genes: PENSP6T00000005602

710. no name NAD-SYNTH-NH3-ENZRXN
   ammonium + ATP + nicotinate adenine dinucleotide => AMP + NAD+ + diphosphate + H+  (CCO-CYTOSOL)

711. no name ENZRXN3O-846
   ATP + nicotinate adenine dinucleotide + L-glutamine + H2O => AMP + L-glutamate + NAD+ + diphosphate + H+  (CCO-CYTOSOL)
   Genes: PENSP6T00000006895

712. no name ENZRXN-1202
   L-glutamate + N-acetyl-L-ornithine => N-acetyl-L-glutamate + L-ornithine  (CCO-CYTOSOL)
   Genes: PENSP6T00000003000

713. no name ENZRXN-23715
   ATP + linoleyl-[acp] + L-ornithine => ADP + lineolate-L-ornithyl-[acp] + H+ + phosphate  (CCO-CYTOSOL)
   Genes: PENSP6T00000003605 or PENSP6T00000006483

714. exhinocandin synthetase
   ATP + lineolate-L-ornithyl-[acp] + L-threonine => ADP + linoleoyl-L-ornithyl-L-threonyl-[acp] + H+ + phosphate  (CCO-CYTOSOL)
   Genes: PENSP6T00000003605 or PENSP6T00000006483

715. no name ENZRXN-23717
   ATP + linoleoyl-L-ornithyl-L-threonyl-[acp] + trans-4-hydroxy-L-proline => ADP + lineolate-L-ornithine-L-threonine-trans-hydroxy-L-prolyl-[acp] + H+ + phosphate  (CCO-CYTOSOL)
   Genes: PENSP6T00000003605 or PENSP6T00000006483

716. no name ENZRXN-23718
   ATP + 3-hydroxy-L-homotyrosine + lineolate-L-ornithine-L-threonine-trans-hydroxy-L-prolyl-[acp] => ADP + lineolate-L-ornithine-L-threonine-trans-hydroxy-L-proline-3-hydroxy-L-homotyrosyl-[acp] + H+ + phosphate  (CCO-CYTOSOL)
   Genes: PENSP6T00000003605 or PENSP6T00000006483

717. no name ENZRXN-23719
   ATP + lineolate-L-ornithine-L-threonine-trans-hydroxy-L-proline-3-hydroxy-L-homotyrosyl-[acp] + L-threonine => ADP + lineolate-L-ornithine-L-threonine-trans-hydroxy-L-proline-3-hydroxy-L-homotyrosine-L-threonyl-[acp] + H+ + phosphate  (CCO-CYTOSOL)
   Genes: PENSP6T00000003605 or PENSP6T00000006483

718. no name ENZRXN-23720
   ATP + lineolate-L-ornithine-L-threonine-trans-hydroxy-L-proline-3-hydroxy-L-homotyrosine-L-threonyl-[acp] + 4-methyl-3-hydroxy-proline => ADP + lineolate-L-ornithine-L-threonine-trans-hydroxy-L-proline-3-hydroxy-L-homotyrosine-L-threonine-4-methyl-3-hydroxy-prolyl-[acp] + H+ + phosphate  (CCO-CYTOSOL)
   Genes: PENSP6T00000003605 or PENSP6T00000006483

719. no name ENZRXN66-18859
   (3R)-3-hydroxy-2-oxo-4 phosphonooxybutanoate + L-glutamate => 2-oxoglutarate + 4-phospho-hydroxy-L-threonine  (CCO-CYTOSOL)
   Genes: PENSP6T00000006452

720. no name ENZRXN66-685
   NADP+ + D-threo-isocitrate <=> 2-oxoglutarate + CO2 + NADPH  (CCO-CYTOSOL)
   Genes: PENSP6T00000002405

721. NADP-specific isocitrate dehydrogenase
   oxalosuccinate + H+ <=> 2-oxoglutarate + CO2  (CCO-CYTOSOL)
   Genes: PENSP6T00000002405

722. 2,4-dichlorophenoxyacetate alpha-ketoglutarate dioxygenase
   2-oxoglutarate + 2,4-dichlorophenoxyacetate + oxygen => 2,4-dichlorophenol + CO2 + glyoxylate + succinate  (CCO-CYTOSOL)
   Genes: PENSP6T00000001760 or PENSP6T00000010832

723. no name ENZRXN-15633
   2,4-dichlorophenol + NADPH + oxygen + H+ => 3,5-dichlorocatechol + NADP+ + H2O  (CCO-CYTOSOL)
   Genes: PENSP6T00000009365

724. no name ENZRXN-15635
   2-oxoglutarate + 4-chloro-2-methylphenoxyacetate + oxygen => CO2 + 2-methyl-4-chlorophenol + glyoxylate + succinate  (CCO-CYTOSOL)
   Genes: PENSP6T00000001760 or PENSP6T00000010832

725. no name ENZRXN-21628
   2-oxoglutarate + kanamycin B + oxygen => ammonium + CO2 + 2'-dehydrokanamycin A + succinate  (CCO-CYTOSOL)
   Genes: PENSP6T00000006571

726. no name ENZRXN-22895
   2-oxoglutarate + fusicocca-2,10(14)-diene-8beta,16-diol + oxygen => CO2 + fusicocca-1,10(14)-diene-3,8beta,16-triol + succinate  (CCO-CYTOSOL)
   Genes: PENSP6T00000000268 or PENSP6T00000002293 or PENSP6T00000003955 or PENSP6T00000006737

727. no name ENZRXN-203
   2-oxoglutarate + oxygen + taurine => CO2 + 2-aminoacetaldehyde + H+ + sulfite + succinate  (CCO-CYTOSOL)
   Genes: PENSP6T00000000271 or PENSP6T00000000794 or PENSP6T00000009636 or PENSP6T00000010436

728. no name ENZRXN-685
   3 NADPH + 5 H+ + sulfite => hydrogen sulfide + 3 NADP+ + 3 H2O  (CCO-CYTOSOL)
   Genes: PENSP6T00000008967

729. no name ENZRXN-21723
   O-acetyl-L-serine + hydrogen sulfide => acetate + L-cysteine + H+  (CCO-CYTOSOL)
   Genes: PENSP6T00000011320 or PENSP6T00000006135 or PENSP6T00000010037

730. sulfhydryl oxidase
   4 L-cysteine + oxygen => 2 L-cystine + 2 H2O  (CCO-CYTOSOL)
   Genes: PENSP6T00000000174

731. no name ENZRXN-23145
   L-cysteine + an [L-cysteine desulfurase] => L-alanine + an S-sulfanyl-[L-cysteine desulfurase]  (CCO-CYTOSOL)
   Genes: PENSP6T00000004785

732. no name ENZRXN-23060
   ATP + fumiquinazoline F-indoline-2',3'-diol + L-alanine => AMP + fumiquinazoline A + diphosphate + H+ + H2O  (CCO-CYTOSOL)
   Genes: PENSP6T00000000348 or PENSP6T00000001725 or PENSP6T00000003126

733. no name ENZRXN-24351
   ATP + N-acetyldemethylphosphinothricinyl-L-alanyl-[PhsB non-ribosomal peptide synthase] + L-alanine + a PhsC non-ribosomal peptide synthase => AMP + N-acetyldemethylphosphinothricinyl-L-alanyl-L-alanyl-[PhsC non-ribosomal peptide synthase] + diphosphate + H+ + a PhsB non-ribosomal peptide synthase  (CCO-CYTOSOL)
   Genes: PENSP6T00000003495 or PENSP6T00000009152

734. no name CYSS-ENZRXN
   ATP + L-cysteine + a tRNAcys => AMP + an L-cysteinyl-[tRNAcys] + diphosphate  (CCO-CYTOSOL)
   Genes: PENSP6T00000008344

735. no name ENZRXN66-1041
   L-cysteine + oxygen => 3-sulfinoalanine + H+  (CCO-CYTOSOL)
   Genes: PENSP6T00000004859

736. no name ENZRXN-23077
   hercynine + L-cysteine + oxygen => S-(hercyn-2-yl)-L-cysteine S-oxide + H2O  (CCO-CYTOSOL)
   Genes: PENSP6T00000009916

737. no name ENZRXN-13066
   2 an oxidized c-type cytochrome + sulfite + H2O => 2 a reduced c-type cytochrome + 2 H+ + sulfate  (CCO-CYTOSOL)
   Genes: PENSP6T00000007289

738. no name ENZRXN-13108
   ATP + H+ + sulfate <=> adenosine 5'-phosphosulfate + diphosphate  (CCO-CYTOSOL)
   Genes: PENSP6T00000005059

739. no name ENZRXN-12665
   adenosine 5'-phosphosulfate + ATP => ADP + 3'-phosphoadenylyl-sulfate + H+  (CCO-CYTOSOL)
   Genes: PENSP6T00000004477

740. no name ENZRXN-13140
   3'-phosphoadenylyl-sulfate + a reduced thioredoxin => adenosine 3',5'-bisphosphate + an oxidized thioredoxin + 2 H+ + sulfite  (CCO-CYTOSOL)
   Genes: PENSP6T00000008736

741. no name ENZRXN0-6576
   adenosine 3',5'-bisphosphate + H2O => AMP + phosphate  (CCO-CYTOSOL)
   Genes: PENSP6T00000007388

742. NADPH:oxidized-thioredoxin oxidoreductase
   NADPH + an oxidized thioredoxin => NADP+ + a reduced thioredoxin  (CCO-CYTOSOL)
   Genes: PENSP6T00000008865

743. 2apos-deoxyuridine 5apos-diphosphate:oxidized-thioredoxin 2apos-oxidoreductase
   a reduced thioredoxin + UDP => dUDP + an oxidized thioredoxin + H2O  (CCO-CYTOSOL)
   Genes: PENSP6T00000010615

744. no name ENZRXN66-2246
   ATP + dUDP => ADP + dUTP  (CCO-CYTOSOL)
   Genes: PENSP6T00000003796

745. no name ENZRXN-17184
   NADPH + an oxidized thioredoxin + H+ => NADP+ + a reduced thioredoxin  (CCO-CYTOSOL)
   Genes: PENSP6T00000008865

746. 2apos-deoxyguanosine 5apos-diphosphate:oxidized-thioredoxin 2apos-oxidoreductase
   GDP + a reduced thioredoxin => dGDP + an oxidized thioredoxin + H2O  (CCO-CYTOSOL)
   Genes: PENSP6T00000010615

747. no name ENZRXN66-1640
   a 2'-deoxyribonucleoside 5'-diphosphate + an oxidized thioredoxin + H2O <=> a reduced thioredoxin + a ribonucleoside diphosphate  (CCO-CYTOSOL)
   Genes: PENSP6T00000010533

748. ribonucleoside-triphosphate reductase
   ATP + a reduced thioredoxin => dATP + an oxidized thioredoxin + H2O  (CCO-CYTOSOL)
   Genes: PENSP6T00000010533

749. no name ENZRXN0-963
   an oxidized thioredoxin + a [protein]-L-methionine + H2O <=> a protein-L-methionine-(R)-S-oxide + a reduced thioredoxin  (CCO-CYTOSOL)
   Genes: PENSP6T00000011410

750. adenosine 3apos,5apos-bisphosphate,sulfite:oxidized-thioredoxin oxidoreductase (3apos-phosphoadenosine-5apos-phosphosulfate -forming)
   3'-phosphoadenylyl-sulfate + a reduced thioredoxin => adenosine 3',5'-bisphosphate + an oxidized thioredoxin + sulfite  (CCO-CYTOSOL)
   Genes: PENSP6T00000008736

751. no name ENZRXN0-962
   an oxidized thioredoxin + a [protein]-L-methionine + H2O <=> a protein-L-methionine-(S)-S-oxide + a reduced thioredoxin  (CCO-CYTOSOL)
   Genes: PENSP6T00000002276

752. ribonucleoside-triphosphate reductase
   GTP + a reduced thioredoxin => dGTP + an oxidized thioredoxin + H2O  (CCO-CYTOSOL)
   Genes: PENSP6T00000010533

753. ribonucleoside-triphosphate reductase
   CTP + a reduced thioredoxin => dCTP + an oxidized thioredoxin + H2O  (CCO-CYTOSOL)
   Genes: PENSP6T00000010533

754. 2apos-deoxyadenosine 5apos-diphosphate:oxidized-thioredoxin 2apos-oxidoreductase
   ADP + a reduced thioredoxin => dADP + an oxidized thioredoxin + H2O  (CCO-CYTOSOL)
   Genes: PENSP6T00000010615

755. 2apos-deoxycytidine diphosphate:oxidized-thioredoxin 2apos-oxidoreductase
   CDP + a reduced thioredoxin => dCDP + an oxidized thioredoxin + H2O  (CCO-CYTOSOL)
   Genes: PENSP6T00000010615

756. no name ENZRXN-13114
   oxygen + sulfite + H2O => hydrogen peroxide + sulfate  (CCO-CYTOSOL)
   Genes: PENSP6T00000007289

757. no name ENZRXN-25266
   2-[4-(methylthio)butyl]-thiohydroximate-O-sulfate <=> 5-(methylsulfanyl)pentanenitrile + S0 + sulfate  (CCO-CYTOSOL)
   Genes: PENSP6T00000000727

758. no name R164-RXN
   3 S0 + 3 H2O => 2 hydrogen sulfide + 2 H+ + sulfite  (CCO-CYTOSOL)
   Genes: PENSP6T00000011254

759. no name ENZRXN0-7869
   dodecyl sulfate + H2O <=> 1-dodecanol + H+ + sulfate  (CCO-CYTOSOL)
   Genes: PENSP6T00000000397 or PENSP6T00000007878 or PENSP6T00000010851

760. no name ENZRXN-13110
   adenosine 5'-phosphosulfate + phosphate => ADP + H+ + sulfate  (CCO-CYTOSOL)
   Genes: PENSP6T00000001758

761. no name RXN-14823
   2-oxoglutarate + (R)-dichlorprop + oxygen => 2,4-dichlorophenol + CO2 + pyruvate + succinate  (CCO-CYTOSOL)
   Genes: PENSP6T00000001569

762. no name ENZRXN0-6288
   (R)-malate + NAD+ <=> CO2 + NADH + pyruvate  (CCO-CYTOSOL)
   Genes: PENSP6T00000000771

763. no name VALINE-PYRUVATE-AMINOTRANSFER-ENZRXN
   pyruvate + L-valine => 3-methyl-2-oxobutanoate + L-alanine  (CCO-CYTOSOL)
   Genes: PENSP6T00000007667

764. dihydrodipicolinic acid synthase
   L-aspartate-semialdehyde + pyruvate => (2S,4S)-4-hydroxy-2,3,4,5-tetrahydrodipicolinate + H+ + H2O  (CCO-CYTOSOL)
   Genes: PENSP6T00000006788

765. no name ACYLPYRUVATE-HYDROLASE-RXN
   a 3-acylpyruvate + H2O <=> a carboxylate + H+ + pyruvate  (CCO-CYTOSOL)
   Genes: PENSP6T00000010626

766. no name ENZRXN-11906
   a nitrile + 2 H2O <=> ammonium + a carboxylate  (CCO-CYTOSOL)
   Genes: PENSP6T00000000456

767. no name ACYL-LYSINE-DEACYLASE-RXN
   an N6acyl-L-lysine + H2O <=> a carboxylate + L-lysine  (CCO-CYTOSOL)
   Genes: PENSP6T00000001691

768. no name ENZRXN0-6314
   an acyl phosphate + H2O <=> a carboxylate + H+ + phosphate  (CCO-CYTOSOL)
   Genes: PENSP6T00000000028

769. no name LYSS-ENZRXN
   ATP + L-lysine + a tRNAlys => AMP + an L-lysyl-[tRNAlys] + diphosphate  (CCO-CYTOSOL)
   Genes: PENSP6T00000007825 or PENSP6T00000008106

770. no name ENZRXN0-2501
   ATP + a cytidine34 in tRNAIle2 + L-lysine => AMP + a lysidine34 in tRNAIle2 + diphosphate + 2 H+  (CCO-CYTOSOL)
   Genes: PENSP6T00000003450

771. no name ENZRXN-3743
   pyruvate + taurine => L-alanine + sulfoacetaldehyde  (CCO-CYTOSOL)
   Genes: PENSP6T00000001490 or PENSP6T00000009181

772. no name ENZRXN-18715
   NADPH + H+ + sulfoacetaldehyde => isethionate + NADP+  (CCO-CYTOSOL)
   Genes: PENSP6T00000006211

773. no name ENZRXN-20418
   isethionate + FMNH2 + oxygen => FMN + glycolaldehyde + 2 H+ + sulfite + H2O  (CCO-CYTOSOL)
   Genes: PENSP6T00000001658

774. no name ENZRXN66-2719
   ATP + FMN + H+ => FAD + diphosphate  (CCO-CYTOSOL)
   Genes: PENSP6T00000003331

775. no name ENZRXN0-6265
   FMN + H2O => phosphate + riboflavin  (CCO-CYTOSOL)
   Genes: PENSP6T00000011733

776. no name ENZRXNQT-6167
   ATP + riboflavin => ADP + FMN + H+  (CCO-CYTOSOL)
   Genes: PENSP6T00000003626

777. no name GLYCOLALD-DEHYDROG-ENZRXN
   glycolaldehyde + NAD+ + H2O => glycolate + NADH + 2 H+  (CCO-CYTOSOL)
   Genes: PENSP6T00000005314

778. no name ENZRXNQT-9513
   glycolate + oxygen => glyoxylate + hydrogen peroxide  (CCO-CYTOSOL)
   Genes: PENSP6T00000000862 or PENSP6T00000007968 or PENSP6T00000000987 or PENSP6T00000009097

779. no name ENZRXN-20153
   glycolate + NAD+ => glyoxylate + NADH + H+  (CCO-CYTOSOL)
   Genes: PENSP6T00000010119

780. no name ENZRXN-15747
   2-oxoglutarate + gamma-butyrobetaine + oxygen => CO2 + L-carnitine + succinate  (CCO-CYTOSOL)
   Genes: PENSP6T00000003061 or PENSP6T00000007937

781. no name ENZRXN-8881
   L-carnitine + NAD+ => 3-dehydrocarnitine + NADH + H+  (CCO-CYTOSOL)
   Genes: PENSP6T00000003589

782. carnitine O-acetyltransferase
   L-carnitine + pentanoyl-CoA <=> pentanoylcarnitine + CoA  (CCO-CYTOSOL)
   Genes: PENSP6T00000002043 or PENSP6T00000008800

783. carnitine O-acetyltransferase
   L-carnitine + nonanoyl-CoA <=> nonanoylcarnitine + CoA  (CCO-CYTOSOL)
   Genes: PENSP6T00000002043 or PENSP6T00000008800

784. no name ENZRXN66-386
   L-carnitine + palmitoyl-CoA => CoA + L-palmitoylcarnitine  (CCO-CYTOSOL)
   Genes: PENSP6T00000002043 or PENSP6T00000006924 or PENSP6T00000008800

785. carnitine O-acetyltransferase
   L-carnitine + 6-trans-tridecenoyl-CoA <=> tridecanoylcarnitine + CoA  (CCO-CYTOSOL)
   Genes: PENSP6T00000002043 or PENSP6T00000008800

786. carnitine O-acetyltransferase
   L-carnitine + stearoyl-CoA <=> stearoylcarnitine + CoA  (CCO-CYTOSOL)
   Genes: PENSP6T00000002043 or PENSP6T00000008800

787. carnitine O-acetyltransferase
   L-carnitine + hexanoyl-CoA <=> hexanoylcarnitine + CoA  (CCO-CYTOSOL)
   Genes: PENSP6T00000002043 or PENSP6T00000008800

788. carnitine O-acetyltransferase
   L-carnitine + propanoyl-CoA <=> CoA + an O-acyl-L-carnitine  (CCO-CYTOSOL)
   Genes: PENSP6T00000002043 or PENSP6T00000008800

789. carnitine O-acetyltransferase
   L-carnitine + lauroyl-CoA <=> lauroylcarnitine + CoA  (CCO-CYTOSOL)
   Genes: PENSP6T00000002043 or PENSP6T00000008800

790. carnitine O-acetyltransferase
   L-carnitine + pentadecanoyl-CoA <=> pentadecanoylcarnitine + CoA  (CCO-CYTOSOL)
   Genes: PENSP6T00000002043 or PENSP6T00000008800

791. carnitine O-acetyltransferase
   L-carnitine + icosanoyl-CoA <=> icosanoylcarnitine + CoA  (CCO-CYTOSOL)
   Genes: PENSP6T00000002043 or PENSP6T00000008800

792. carnitine O-acetyltransferase
   L-carnitine + decanoyl-CoA <=> decanoylcarnitine + CoA  (CCO-CYTOSOL)
   Genes: PENSP6T00000002043 or PENSP6T00000008800

793. carnitine O-acetyltransferase
   L-carnitine + 3-trans-undecenoyl-CoA <=> undecanoylcarnitine + CoA  (CCO-CYTOSOL)
   Genes: PENSP6T00000002043 or PENSP6T00000008800

794. carnitine O-acetyltransferase
   L-carnitine + myristoyl-CoA <=> myristoylcarnitine + CoA  (CCO-CYTOSOL)
   Genes: PENSP6T00000002043 or PENSP6T00000008800

795. carnitine O-acetyltransferase
   L-carnitine + heptadecanoyl-CoA <=> heptadecanoylcarnitine + CoA  (CCO-CYTOSOL)
   Genes: PENSP6T00000002043 or PENSP6T00000008800

796. no name RXN-14822
   2-oxoglutarate + (R)-mecoprop + oxygen => CO2 + 2-methyl-4-chlorophenol + pyruvate + succinate  (CCO-CYTOSOL)
   Genes: PENSP6T00000001569

797. L-glutamate:NADP+ oxidoreductase (deaminating)
   2-oxoglutarate + ammonia + NADPH => L-glutamate + NADP+ + H2O  (CCO-CYTOSOL)
   Genes: PENSP6T00000007285 or PENSP6T00000010036

798. no name PHEAMINOTRANS-ENZRXN
   L-glutamate + 2-oxo-3-phenylpropanoate <=> 2-oxoglutarate + L-phenylalanine  (CCO-CYTOSOL)
   Genes: PENSP6T00000011044

799. no name ENZRXN-14335
   2-oxoglutarate + ammonium + NADPH + H+ => L-glutamate + NADP+ + H2O  (CCO-CYTOSOL)
   Genes: PENSP6T00000010036

800. no name ENZRXN3O-368
   (S)-2-amino-6-oxohexanoate + L-glutamate + NADPH + H+ => NADP+ + L-saccharopine + H2O  (CCO-CYTOSOL)
   Genes: PENSP6T00000007252

801. no name ENZRXN3O-1235
   NAD+ + L-saccharopine + H2O => 2-oxoglutarate + L-lysine + NADH + H+  (CCO-CYTOSOL)
   Genes: PENSP6T00000008871

802. no name ENZRXN-23731
   2-oxoglutarate + 5-hydroxy-leucine + oxygen => CO2 + 5,5-dihydroxy-leucine + succinate  (CCO-CYTOSOL)
   Genes: PENSP6T00000002250

803. no name ENZRXN-14463
   2-oxoglutarate + (3S,5S)-carbapenam-3-carboxylate + oxygen => CO2 + (5R)-carbapen-2-em-3-carboxylate + succinate + H2O  (CCO-CYTOSOL)
   Genes: PENSP6T00000006653

804. L-leucine 5-hydroxylase
   2-oxoglutarate + L-leucine + oxygen => CO2 + 5-hydroxy-leucine + succinate  (CCO-CYTOSOL)
   Genes: PENSP6T00000002250

805. GdnI
   2-oxoglutarate + 6-dehydroguadinomine B + oxygen => CO2 + guadinomine B + succinate  (CCO-CYTOSOL)
   Genes: PENSP6T00000005888

806. no name RXN-13186
   2 2-oxoglutarate + a [protein] N6,N6-dimethyl-L-lysine + 2 oxygen + H+ => 2 CO2 + 2 formaldehyde + a [protein]-L-lysine + 2 succinate  (CCO-CYTOSOL)
   Genes: PENSP6T00000006388

807. no name ENZRXN-4223
   formaldehyde + NAD+ + H2O => formate + NADH + 2 H+  (CCO-CYTOSOL)
   Genes: PENSP6T00000003892

808. no name ENZRXN-14007
   formaldehyde + D-xylulose 5-phosphate => dihydroxyacetone + D-glyceraldehyde 3-phosphate  (CCO-CYTOSOL)
   Genes: PENSP6T00000000905

809. no name ENZRXN66-2375
   D-glyceraldehyde 3-phosphate + NAD+ + phosphate <=> 1,3-bisphospho-D-glycerate + NADH + H+  (CCO-CYTOSOL)
   Genes: PENSP6T00000010427

810. no name PHOSGLYCPHOS-ENZRXN
   ATP + 3-phospho-D-glycerate <=> ADP + 1,3-bisphospho-D-glycerate  (CCO-CYTOSOL)
   Genes: PENSP6T00000002614

811. no name ENZRXN-19349
   1,3-bisphospho-D-glycerate + NADPH + H+ => D-glyceraldehyde 3-phosphate + NADP+ + phosphate  (CCO-CYTOSOL)
   Genes: PENSP6T00000010427

812. no name ENZRXN-2664
   (1S,2R)-1-C-(indol-3-yl)glycerol 3-phosphate + L-serine <=> D-glyceraldehyde 3-phosphate + L-tryptophan + H2O  (CCO-CYTOSOL)
   Genes: PENSP6T00000009310

813. no name ENZRXN-167
   D-erythrose 4-phosphate + D-xylulose 5-phosphate <=> beta-D-fructofuranose 6-phosphate + D-glyceraldehyde 3-phosphate  (CCO-CYTOSOL)
   Genes: PENSP6T00000010230

814. glucosamine-fructose-6-phosphate aminotransferase
   beta-D-fructofuranose 6-phosphate + L-glutamine => alpha-D-glucosamine 6-phosphate + L-glutamate  (CCO-CYTOSOL)
   Genes: PENSP6T00000002141

815. beta-D-glucose 6-phosphate ketol-isomerase
   beta-D-fructofuranose 6-phosphate <=> beta-D-glucose 6-phosphate  (CCO-CYTOSOL)
   Genes: PENSP6T00000009517

816. no name ENZRXN-17852
   alpha-D-glucose 6-phosphate <=> beta-D-glucose 6-phosphate  (CCO-CYTOSOL)
   Genes: PENSP6T00000009517 or PENSP6T00000006331

817. no name ENZRXN66-768
   ATP + beta-D-fructofuranose 6-phosphate => ADP + beta-D-fructose 2,6-bisphosphate + H+  (CCO-CYTOSOL)
   Genes: PENSP6T00000002113

818. no name ENZRXN66-178
   beta-D-fructose 2,6-bisphosphate + H2O => beta-D-fructofuranose 6-phosphate + phosphate  (CCO-CYTOSOL)
   Genes: PENSP6T00000011794

819. alpha-D-glucose 6-phosphate ketol-isomerase
   alpha-D-glucose 6-phosphate <=> beta-D-fructofuranose 6-phosphate  (CCO-CYTOSOL)
   Genes: PENSP6T00000009517

820. D-mannose-6-phosphate aldose-ketose-isomerase
   beta-D-fructofuranose 6-phosphate <=> alpha-D-mannopyranose 6-phosphate  (CCO-CYTOSOL)
   Genes: PENSP6T00000003543

821. D-mannose 6-phosphate 1,6-phosphomutase
   alpha-D-mannose 1-phosphate <=> alpha-D-mannopyranose 6-phosphate  (CCO-CYTOSOL)
   Genes: PENSP6T00000008073

822. no name ENZRXN-22046
   alpha-D-mannopyranose 6-phosphate <=> beta-D-mannopyranose 6-phosphate  (CCO-CYTOSOL)
   Genes: PENSP6T00000006331

823. no name ENZRXN-13679
   ATP + beta-D-fructofuranose 6-phosphate => ADP + fructose 1,6-bisphosphate + H+  (CCO-CYTOSOL)
   Genes: PENSP6T00000004136

824. no name ENZRXN0-7743
   fructose 1,6-bisphosphate + H2O => beta-D-fructofuranose 6-phosphate + phosphate  (CCO-CYTOSOL)
   Genes: PENSP6T00000000662

825. D-glucose-6-phosphate aldose-ketose-isomerase
   D-glucopyranose 6-phosphate <=> beta-D-fructofuranose 6-phosphate  (CCO-CYTOSOL)
   Genes: PENSP6T00000009517

826. no name ENZRXN-2942
   D-mannitol 1-phosphate + NAD+ <=> beta-D-fructofuranose 6-phosphate + NADH + H+  (CCO-CYTOSOL)
   Genes: PENSP6T00000000882

827. no name ENZRXN-9441
   D-mannopyranose 6-phosphate <=> beta-D-fructofuranose 6-phosphate  (CCO-CYTOSOL)
   Genes: PENSP6T00000003543

828. no name ENZRXN-13905
   fructose 1,6-bisphosphate <=> glycerone phosphate + D-glyceraldehyde 3-phosphate  (CCO-CYTOSOL)
   Genes: PENSP6T00000007113

829. glycerol-3-phosphate acyltransferase
   an acyl-[acyl-carrier protein] + glycerone phosphate => a holo-[acyl-carrier protein] + 1-acylglycerone 3-phosphate  (CCO-CYTOSOL)
   Genes: PENSP6T00000000833

830. no name METHGLYSYN-ENZRXN
   glycerone phosphate => methylglyoxal + phosphate  (CCO-CYTOSOL)

831. no name METHYLGLYREDUCT-ENZRXN
   methylglyoxal + NADPH + H+ => (S)-lactaldehyde + NADP+  (CCO-CYTOSOL)
   Genes: PENSP6T00000007487 or PENSP6T00000001057 or PENSP6T00000005432

832. no name RXN-17510
   methylglyoxal + oxygen + H2O => hydrogen peroxide + H+ + pyruvate  (CCO-CYTOSOL)

833. glutamine amidotransferase subunit PdxT
   keto-D-ribose 5-phosphate + D-glyceraldehyde 3-phosphate + L-glutamine => L-glutamate + H+ + pyridoxal 5'-phosphate + phosphate + 3 H2O  (CCO-CYTOSOL)
   Genes: PENSP6T00000009483 and PENSP6T00000006165

834. no name ENZRXN-168
   D-sedoheptulose 7-phosphate + D-glyceraldehyde 3-phosphate <=> D-ribose 5-phosphate + D-xylulose 5-phosphate  (CCO-CYTOSOL)
   Genes: PENSP6T00000010230

835. no name ENZRXN-13924
   phosphate + D-xylulose 5-phosphate => acetyl phosphate + D-glyceraldehyde 3-phosphate + H2O  (CCO-CYTOSOL)
   Genes: PENSP6T00000007293

836. no name _3.1.3.54-RXN
   beta-D-fructose 2,6-bisphosphate + H2O => beta-D-fructose-2-phosphate + phosphate  (CCO-CYTOSOL)
   Genes: PENSP6T00000011740

837. CYP79B1
   NADPH + oxygen + L-tryptophan => N-hydroxy-L-tryptophan + NADP+ + H2O  (CCO-CYTOSOL)
   Genes: PENSP6T00000000490

838. no name ENZRXN-8282
   H+ + L-tryptophan => CO2 + tryptamine  (CCO-CYTOSOL)
   Genes: PENSP6T00000008599 or PENSP6T00000000934

839. no name ENZRXN-23002
   anthranilate + 2 ATP + L-tryptophan => 2 ADP + (R)-benzodiazepinedione + H+ + 2 phosphate  (CCO-CYTOSOL)
   Genes: PENSP6T00000011498

840. no name ENZRXN-23013
   (R)-benzodiazepinedione + dimethylallyl diphosphate => aszonalenin + diphosphate  (CCO-CYTOSOL)
   Genes: PENSP6T00000007444

841. aszonalenin N-acetyltransferase
   acetyl-CoA + aszonalenin => CoA + acetylaszonalenin  (CCO-CYTOSOL)
   Genes: PENSP6T00000005667

842. no name ENZRXN-22945
   2 ATP + L-proline + L-tryptophan => 2 ADP + brevianamide F + 2 H+ + 2 phosphate  (CCO-CYTOSOL)
   Genes: PENSP6T00000001910

843. no name TRPS-ENZRXN
   ATP + L-tryptophan + a tRNAtrp => AMP + an L-tryptophanyl-[tRNAtrp] + diphosphate  (CCO-CYTOSOL)
   Genes: PENSP6T00000000929 or PENSP6T00000010375

844. no name ENZRXN-23438
   ATP + 8,10,16-trimethyl-3-oxooctadeca-4,8,12,14,16-pentaenoyl-[acp] + NADPH + L-tryptophan => a holo-[acyl-carrier protein] + AMP + prochaetoglobosin I + NADP+ + diphosphate + H2O  (CCO-CYTOSOL)
   Genes: PENSP6T00000003847

845. no name ENZRXN-17790
   dimethylallyl diphosphate + L-tryptophan => 4-(3-methylbut-2-enyl)-L-tryptophan + diphosphate  (CCO-CYTOSOL)
   Genes: PENSP6T00000007444

846. no name ENZRXN-7746
   oxygen + L-tryptophan => N-formylkynurenine  (CCO-CYTOSOL)
   Genes: PENSP6T00000011279

847. no name ENZRXN-7322
   N-formylkynurenine + H2O => L-kynurenine + formate + H+  (CCO-CYTOSOL)
   Genes: PENSP6T00000000720

848. no name ENZRXN-16789
   L-kynurenine + H2O => anthranilate + L-alanine + H+  (CCO-CYTOSOL)
   Genes: PENSP6T00000003394 or PENSP6T00000010688

849. no name ENZRXN0-6543
   anthranilate + 5-phospho-alpha-D-ribose 1-diphosphate => N-(5-phosphoribosyl)-anthranilate + diphosphate  (CCO-CYTOSOL)
   Genes: PENSP6T00000003875

850. no name ENZRXN-2621
   N-(5-phosphoribosyl)-anthranilate => 1-(o-carboxyphenylamino)-1'-deoxyribulose 5'-phosphate  (CCO-CYTOSOL)
   Genes: PENSP6T00000007477

851. no name ENZRXN-3684
   1-(o-carboxyphenylamino)-1'-deoxyribulose 5'-phosphate + H+ => CO2 + (1S,2R)-1-C-(indol-3-yl)glycerol 3-phosphate + H2O  (CCO-CYTOSOL)
   Genes: PENSP6T00000007477

852. no name ENZRXN-8326
   L-kynurenine + NADPH + oxygen + H+ => 3-hydroxy-L-kynurenine + NADP+ + H2O  (CCO-CYTOSOL)
   Genes: PENSP6T00000000019

853. no name ENZRXN66-4424
   3-hydroxy-L-kynurenine + H2O => 3-hydroxyanthranilate + L-alanine + H+  (CCO-CYTOSOL)
   Genes: PENSP6T00000003706

854. no name ENZRXN-17814
   3-hydroxyanthranilate + oxygen => aminocarboxymuconate semialdehyde + H+  (CCO-CYTOSOL)
   Genes: PENSP6T00000010049

855. no name ENZRXN-16791
   aminocarboxymuconate semialdehyde + H+ => (2Z,4E)-2-amino-6-oxohexa-2,4-dienoate + CO2  (CCO-CYTOSOL)
   Genes: PENSP6T00000001885

856. no name ENZRXN0-7790
   a [protein] acetyl-L-lysine + NAD+ + H2O <=> 3''-O-acetyl-ADP-ribose + nicotinamide + a [protein]-L-lysine  (CCO-CYTOSOL)
   Genes: PENSP6T00000001195

857. no name ENZRXN3O-1186
   nicotinamide + H2O => ammonium + nicotinate  (CCO-CYTOSOL)
   Genes: PENSP6T00000001701